7,8-dihydroneopterin triphosphate biosynthesis in Yersinia thracica

Class: Cofactor biosynthesis. Proteins placed by automatic annotation (unreviewed entries).

Sub-pathway: 7,8-dihydroneopterin triphosphate from GTP
Step 1 of 1: GTP cyclohydrolase I (EC 3.5.4.16). Genes: folE (ERS008472_02266, A0A0T9PPQ2)
  GTP + H2O = 7,8-dihydroneopterin 3'-triphosphate + formate + H(+) [RHEA:17473]
